MapMan bin: RNA biosynthesis > transcriptional regulation > transcription factor (AS2/LOB)
Species: Sorghum bicolor
Database: MapMan bin assignment (PLAZA 5.0)
Identifier: 15.5.24
Parent bin: RNA biosynthesis > transcriptional regulation

Genes assigned to this bin (34):
- LOC8064504 (LOB domain-containing protein 38)
- LOC8073533 (uncharacterized LOC8073533)
- LOC8054838 (LOB domain-containing protein 29)
- LOC8069839 (LOB domain-containing protein 41)
- LOC8080931 (LOB domain-containing protein 15)
- LOC8054343 (LOB domain-containing protein 30)
- LOC8066567 (uncharacterized LOC8066567)
- LOC8076962 (LOB domain-containing protein 6)
- LOC8080553 (LOB domain-containing protein 16)
- LOC8064971 (LOB domain-containing protein 2)
- LOC8071251 (LOB domain-containing protein 1)
- LOC8067520 (uncharacterized LOC8067520)
- LOC8062420 (LOB domain-containing protein 24)
- LOC8063213 (LOB domain-containing protein 37)
- LOC8078489 (LOB domain-containing protein 6)
- LOC8083739 (LOB domain-containing protein 12)
- LOC8055487 (LOB domain-containing protein 12)
- LOC8085476 (LOB domain-containing protein 6)
- LOC8057725 (LOB domain-containing protein 15)
- LOC8055323 (LOB domain-containing protein 16)
- LOC8078982 (LOB domain-containing protein 37)
- LOC8081443 (LOB domain-containing protein 1)
- LOC8067578 (LOB domain-containing protein 12)
- LOC8056762 (LOB domain-containing protein 4)
- LOC8073359 (LOB domain-containing protein 42)
- LOC8068580 (LOB domain-containing protein 30)
- LOC8064496 (LOB domain-containing protein 36)
- LOC8071309 (LOB domain-containing protein 22)
- LOC8061193 (LOB domain-containing protein 24)
- LOC8065257 (LOB domain-containing protein 14)
- LOC8055814 (uncharacterized LOC8055814)
- LOC8072131 (LOB domain-containing protein 20)
- LOC110433470 (LOB domain-containing protein 6)
- LOC8081141 (uncharacterized LOC8081141)
